D-Amino acid metabolism - Pseudoalteromonas lipolytica
KEGG pathway pdj00470
Organism: Pseudoalteromonas lipolytica (Prokaryotes > Bacteria > other Gammaproteobacteria > Pseudoalteromonas)
The steps and any description are KEGG's general ones. This genome's genes are matched to them by orthology.
Class: Metabolism > Metabolism of other amino acids

[Hydroxyproline degradation, trans-4-hydroxy-L-proline => 2-oxoglutarate (module M00948, complete in this genome)]
1. Hydroxyproline <=> cis-4-Hydroxy-D-proline (R03296, EC 5.1.1.8). Catalysed by 4-hydroxyproline epimerase: D0907_20875.
2. cis-4-Hydroxy-D-proline => 1-Pyrroline-4-hydroxy-2-carboxylate. cis-4-Hydroxy-D-proline + Acceptor <=> 1-Pyrroline-4-hydroxy-2-carboxylate + Reduced acceptor (R11428, EC 1.5.99.-). Catalysed by D-hydroxyproline dehydrogenase: D0907_20865.
3. 1-Pyrroline-4-hydroxy-2-carboxylate => 2,5-Dioxopentanoate. 1-Pyrroline-4-hydroxy-2-carboxylate + H2O <=> 2,5-Dioxopentanoate + Ammonia (R02280, EC 3.5.4.22). Catalysed by 1-pyrroline-4-hydroxy-2-carboxylate deaminase: D0907_20855.
4. 2,5-Dioxopentanoate => 2-Oxoglutarate. 2,5-Dioxopentanoate + NADP+ + H2O <=> 2-Oxoglutarate + NADPH + H+ (R00264, EC 1.2.1.26). Catalysed by 2,5-dioxopentanoate dehydrogenase: D0907_20880.

[Further reactions]
- D-Ornithine <=> 5-Amino-2-oxopentanoic acid. D-Ornithine + 2-Oxo acid <=> 5-Amino-2-oxopentanoic acid + D-Amino acid (R02459, EC 2.6.1.21). Catalysed by D-alanine transaminase: D0907_18475.
- D-Arginine <=> 5-Guanidino-2-oxopentanoate. D-Arginine + 2-Oxo acid <=> 5-Guanidino-2-oxopentanoate + D-Amino acid (R02924, EC 2.6.1.21). Catalysed by D-alanine transaminase: D0907_18475.
- L-Arginine <=> D-Arginine (R00567, EC 5.1.1.10). Catalysed by amino-acid racemase: D0907_18350.
- L-Alanine <=> D-Alanine (R00401, EC 5.1.1.1). Catalysed by alanine racemase: alr (D0907_14225).
- D-Alanine <=> Pyruvate. D-Alanine + 2-Oxoglutarate <=> Pyruvate + D-Glutamate (R01148, EC 2.6.1.21). Catalysed by D-alanine transaminase: D0907_18475.
- D-Alanine => D-Alanyl-D-alanine. ATP + 2 D-Alanine <=> ADP + Orthophosphate + D-Alanyl-D-alanine (R01150, EC 6.3.2.4). Catalysed by D-alanine-D-alanine ligase: D0907_02700.
- D-Alanine <=> Pyruvate. D-Amino acid + Pyruvate <=> 2-Oxo acid + D-Alanine (R01344, EC 2.6.1.21). Catalysed by D-alanine transaminase: D0907_18475.
- L-Glutamine <=> D-Glutamine (R00579, EC 5.1.1.10). Catalysed by amino-acid racemase: D0907_18350.
- D-Glutamine => D-Glutamate. D-Glutamine + H2O <=> D-Glutamate + Ammonia (R01579, EC 3.5.1.2). Catalysed by glutaminase: D0907_03100.
- D-Glutamate => UDP-N-acetylmuramoyl-L-alanyl-D-glutamate. ATP + UDP-N-acetylmuramoyl-L-alanine + D-Glutamate <=> ADP + Orthophosphate + UDP-N-acetylmuramoyl-L-alanyl-D-glutamate (R02783, EC 6.3.2.9). Catalysed by UDP-N-acetylmuramoylalanine--D-glutamate ligase: murD (D0907_02680).
- D-Glutamate => N-Acetyl-D-glutamate. D-Glutamate + Acetyl-CoA <=> N-Acetyl-D-glutamate + CoA (R13096, EC 2.3.1.-). Catalysed by D-glutamate N-acetyltransferase: D0907_18275.
- N-Acetyl-D-glutamate <=> N-Acetyl-L-glutamate (R13097, EC 5.1.1.25). Catalysed by L-Ala-D/L-Glu epimerase / N-acetyl-D-glutamate racemase: D0907_04150, D0907_18280.
- L-Glutamate <=> D-Glutamate (R00260, EC 5.1.1.3). Catalysed by glutamate racemase: D0907_01820.
- L-Serine <=> D-Serine (R00589, EC 5.1.1.10). Catalysed by amino-acid racemase: D0907_18350.
- L-Ornithine <=> D-Ornithine (R00672, EC 5.1.1.10). Catalysed by amino-acid racemase: D0907_18350.
- D-Phenylalanine <=> Phenylpyruvate. D-Phenylalanine + 2-Oxoglutarate <=> Phenylpyruvate + D-Glutamate (R01582, EC 2.6.1.21). Catalysed by D-alanine transaminase: D0907_18475.
- L-Cysteine <=> D-Cysteine (R00903, EC 5.1.1.10). Catalysed by amino-acid racemase: D0907_18350.
- L-Proline <=> D-Proline (R01255, EC 5.1.1.4). Catalysed by proline racemase: D0907_20895.
- LL-2,6-Diaminoheptanedioate <=> meso-2,6-Diaminoheptanedioate (R02735, EC 5.1.1.7). Catalysed by diaminopimelate epimerase: D0907_00770.
- meso-2,6-Diaminoheptanedioate => L-Lysine. meso-2,6-Diaminoheptanedioate <=> L-Lysine + CO2 (R00451, EC 4.1.1.20). Catalysed by diaminopimelate decarboxylase: lysA (D0907_00775), D0907_01355.
- L-Lysine <=> D-Lysine (R00460, EC 5.1.1.10). Catalysed by amino-acid racemase: D0907_18350.
- D-Lysine => 6-Amino-2-oxohexanoate. D-Lysine + 2-Oxo acid <=> 6-Amino-2-oxohexanoate + D-Amino acid (R02851, EC 2.6.1.21). Catalysed by D-alanine transaminase: D0907_18475.

[Modules complete in this genome]
- Hydroxyproline degradation, trans-4-hydroxy-L-proline => 2-oxoglutarate (M00948)
